Organism: Allosaccharopolyspora coralli. Proteins placed by automatic annotation (unreviewed entries).

Member: D-alanine--D-alanine ligase (EC 6.3.2.4). Genes: ddl (GIY23_17535, A0A5Q3Q9N9), ddl (GIY23_22505, A0A5Q3QK51)
  2 D-alanine + ATP = D-alanyl-D-alanine + ADP + phosphate + H(+) [RHEA:11224]
Member: UDP-N-acetylmuramate dehydrogenase (EC 1.3.1.98). Genes: murB (GIY23_21080, A0A5Q3QAJ7)
  UDP-N-acetyl-alpha-D-muramate + NADP(+) = UDP-N-acetyl-3-O-(1-carboxyvinyl)-alpha-D-glucosamine + NADPH + H(+) [RHEA:12248]
Member: glutamate racemase (EC 5.1.1.3). Genes: murI (GIY23_05360, A0A5Q3Q5F4)
  L-glutamate = D-glutamate [RHEA:12813]
Member: UDP-N-acetylmuramoyl-L-alanine--D-glutamate ligase (EC 6.3.2.9). Genes: murD (GIY23_16485, A0A5Q3Q8L2)
  UDP-N-acetyl-alpha-D-muramoyl-L-alanine + D-glutamate + ATP = UDP-N-acetyl-alpha-D-muramoyl-L-alanyl-D-glutamate + ADP + phosphate + H(+) [RHEA:16429]
Member: UDP-N-acetylglucosamine 1-carboxyvinyltransferase (EC 2.5.1.7). Genes: murA (GIY23_18050, A0A5Q3QI88)
  phosphoenolpyruvate + UDP-N-acetyl-alpha-D-glucosamine = UDP-N-acetyl-3-O-(1-carboxyvinyl)-alpha-D-glucosamine + phosphate [RHEA:18681]
Member: UDP-N-acetylmuramate--L-alanine ligase (EC 6.3.2.8). Genes: murC (GIY23_16470, A0A5Q3QCQ3)
  UDP-N-acetyl-alpha-D-muramate + L-alanine + ATP = UDP-N-acetyl-alpha-D-muramoyl-L-alanine + ADP + phosphate + H(+) [RHEA:23372]
Member: UDP-N-acetylmuramoyl-L-alanyl-D-glutamate--2,6-diaminopimelate ligase (EC 6.3.2.13). Genes: murE (GIY23_16500, A0A5Q3Q8A5)
  UDP-N-acetyl-alpha-D-muramoyl-L-alanyl-D-glutamate + meso-2,6-diaminopimelate + ATP = UDP-N-acetyl-alpha-D-muramoyl-L-alanyl-gamma-D-glutamyl-meso-2,6-diaminopimelate + ADP + phosphate + H(+) [RHEA:23676]
Member: UDP-N-acetylmuramoyl-tripeptide--D-alanyl-D-alanine ligase (EC 6.3.2.10). Genes: murF (GIY23_16495, A0A5Q3QAL3)
  D-alanyl-D-alanine + UDP-N-acetyl-alpha-D-muramoyl-L-alanyl-gamma-D-glutamyl-meso-2,6-diaminopimelate + ATP = UDP-N-acetyl-alpha-D-muramoyl-L-alanyl-gamma-D-glutamyl-meso-2,6-diaminopimeloyl-D-alanyl-D-alanine + ADP + phosphate + H(+) [RHEA:28374]
Member: phospho-N-acetylmuramoyl-pentapeptide-transferase (EC 2.7.8.13). Genes: mraY (GIY23_16490, A0A5Q3QHF8)
  UDP-N-acetyl-alpha-D-muramoyl-L-alanyl-gamma-D-glutamyl-meso-2,6-diaminopimeloyl-D-alanyl-D-alanine + di-trans,octa-cis-undecaprenyl phosphate = di-trans,octa-cis-undecaprenyl diphospho-N-acetyl-alpha-D-muramoyl-L-alanyl-D-glutamyl-meso-2,6-diaminopimeloyl-D-alanyl-D-alanine + UMP [RHEA:28386]
Member: undecaprenyldiphospho-muramoylpentapeptide beta-N-acetylglucosaminyltransferase (EC 2.4.1.227). Genes: murG (GIY23_16475, A0A5Q3QJ78)
  di-trans,octa-cis-undecaprenyl diphospho-N-acetyl-alpha-D-muramoyl-L-alanyl-D-glutamyl-meso-2,6-diaminopimeloyl-D-alanyl-D-alanine + UDP-N-acetyl-alpha-D-glucosamine = di-trans,octa-cis-undecaprenyl diphospho-[N-acetyl-alpha-D-glucosaminyl-(1->4)]-N-acetyl-alpha-D-muramoyl-L-alanyl-D-glutamyl-meso-2,6-diaminopimeloyl-D-alanyl-D-alanine + UDP + H(+) [RHEA:31227]
Member: lipid II isoglutaminyl synthase (glutamine-hydrolyzing) (EC 6.3.5.13); glutaminase (EC 3.5.1.2). Genes: gatD (GIY23_11445, A0A5Q3Q6G0)
  beta-D-GlcNAc-(1->4)-Mur2Ac(oyl-L-Ala-gamma-D-Glu-L-Lys-D-Ala-D-Ala)-di-trans,octa-cis-undecaprenyl diphosphate + L-glutamine + ATP + H2O = beta-D-GlcNAc-(1->4)-Mur2Ac(oyl-L-Ala-D-isoglutaminyl-L-Lys-D-Ala-D-Ala)-di-trans,octa-cis-undecaprenyl diphosphate + L-glutamate + ADP + phosphate + H(+) [RHEA:57928]
  L-glutamine + H2O = L-glutamate + NH4(+) [RHEA:15889]
Member: lipid II isoglutaminyl synthase (glutamine-hydrolyzing) (EC 6.3.5.13). Genes: murT (GIY23_11450, A0A5Q3Q6U9)
  beta-D-GlcNAc-(1->4)-Mur2Ac(oyl-L-Ala-gamma-D-Glu-L-Lys-D-Ala-D-Ala)-di-trans,octa-cis-undecaprenyl diphosphate + L-glutamine + ATP + H2O = beta-D-GlcNAc-(1->4)-Mur2Ac(oyl-L-Ala-D-isoglutaminyl-L-Lys-D-Ala-D-Ala)-di-trans,octa-cis-undecaprenyl diphosphate + L-glutamate + ADP + phosphate + H(+) [RHEA:57928]
  beta-D-GlcNAc-(1->4)-Mur2Ac(oyl-L-Ala-gamma-D-O-P-Glu-L-Lys-D-Ala-D-Ala)-di-trans,octa-cis-undecaprenyl diphosphate + NH4(+) = beta-D-GlcNAc-(1->4)-Mur2Ac(oyl-L-Ala-D-isoglutaminyl-L-Lys-D-Ala-D-Ala)-di-trans,octa-cis-undecaprenyl diphosphate + phosphate + H(+) [RHEA:57932]
  beta-D-GlcNAc-(1->4)-Mur2Ac(oyl-L-Ala-gamma-D-Glu-L-Lys-D-Ala-D-Ala)-di-trans,octa-cis-undecaprenyl diphosphate + ATP = beta-D-GlcNAc-(1->4)-Mur2Ac(oyl-L-Ala-gamma-D-O-P-Glu-L-Lys-D-Ala-D-Ala)-di-trans,octa-cis-undecaprenyl diphosphate + ADP [RHEA:59488]
Other members. Genes: GIY23_05740 (A0A5Q3Q3T5), GIY23_14410 (A0A5Q3QCJ1), GIY23_00905 (A0A5Q3QDG5)

Pathway: peptidoglycan biosynthesis (cell wall biogenesis) in Allosaccharopolyspora coralli.
